Target: Kcnmb4
Organism: Rattus norvegicus (translated from human by orthology)
Identifier: Q9ESK8
Protein name: Calcium-activated potassium channel subunit beta-4

Regulation collected from pathway and interaction resources:
- Creb1 (Cyclic AMP-responsive element-binding protein 1) activates Kcnmb4 [SPIKE; PMID 20864035]